Organism: Lysobacter capsici AZ78. Proteins placed by automatic annotation (unreviewed entries).

Member: molybdopterin synthase (EC 2.8.1.12). Genes: AZ78_5302 (A0A125TZT5)
  2 [molybdopterin-synthase sulfur-carrier protein]-C-terminal-Gly-aminoethanethioate + cyclic pyranopterin phosphate + H2O = molybdopterin + 2 [molybdopterin-synthase sulfur-carrier protein]-C-terminal Gly-Gly + 2 H(+) [RHEA:26333]
Member: molybdopterin molybdotransferase (EC 2.10.1.1). Genes: AZ78_0784 (A0A108U636)
  adenylyl-molybdopterin + molybdate = Mo-molybdopterin + AMP + H(+) [RHEA:35047]
Member: GTP 3',8-cyclase (EC 4.1.99.22). Genes: moaA (AZ78_5298, A0A125TZT1)
  GTP + AH2 + S-adenosyl-L-methionine = (8S)-3',8-cyclo-7,8-dihydroguanosine 5'-triphosphate + 5'-deoxyadenosine + L-methionine + A + H(+) [RHEA:49576]
Member: cyclic pyranopterin monophosphate synthase (EC 4.6.1.17). Genes: AZ78_5300 (A0A125TZT3)
  (8S)-3',8-cyclo-7,8-dihydroguanosine 5'-triphosphate = cyclic pyranopterin phosphate + diphosphate [RHEA:49580]
Other members. Genes: AZ78_4538 (A0A120AI11)

Pathway: molybdopterin biosynthesis (cofactor biosynthesis) in Lysobacter capsici AZ78.
